EMBL GEMs Albidovulum xiamenense CGMCC 1 10789: Cysteine Metabolism
Organism: Albidovulum xiamenense CGMCC 1 10789
9 reactions and 15 genes.
The model file names no subsystems; reactions are grouped by the subsystem or pathway that their identifiers have in BiGG, VMH, KEGG or MetaCyc, so a group may be only a fragment of its pathway.

reaction | equation | compartment | EC | gene rule | PMID
Alanyl aminopeptidase (cys-gly) | Cys-Gly + H2O => L-Cysteine + Glycine | cytosol | 3.4.13.18 | WP_092497709.1 or WP_092499474.1 or WP_092499510.1 | -
Sulfate adenyltransferase | ATP + GTP + H2O + Sulfate => Adenosine 5'-phosphosulfate + GDP + Phosphate + Diphosphate | cytosol | 2.7.7.4 | WP_092499419.1 | -
Adenylyl-sulfate kinase | Adenosine 5'-phosphosulfate + ATP => ADP + H+ + 3'-Phosphoadenylyl sulfate | cytosol | 2.7.1.25 | WP_092501361.1 | -
Phosphoadenylyl-sulfate reductase (thioredoxin) | 3'-Phosphoadenylyl sulfate + Reduced thioredoxin => 2 H+ + Adenosine 3',5'-bisphosphate + Sulfite + Oxidized thioredoxin | cytosol | 1.8.4.8 | WP_092497348.1 or WP_092498292.1 or WP_092500674.1 | -
3',5'-bisphosphate nucleotidase | H2O + Adenosine 3',5'-bisphosphate => AMP + Phosphate | cytosol | 3.1.3.7 | WP_092498764.1 or WP_092500280.1 | -
Phosphoadenylyl-sulfate reductase (glutaredoxin) | Glutaredoxin (reduced) + 3'-Phosphoadenylyl sulfate => Glutaredoxin (oxidized) + 2 H+ + Adenosine 3',5'-bisphosphate + Sulfite | cytosol | 1.8.4.8 | WP_092498258.1 | -
Serine O-acetyltransferase | Acetyl-CoA + L-Serine <=> O-Acetyl-L-serine + CoA | cytosol | 2.3.1.30 | WP_092498693.1 | -
Cysteine synthase | O-Acetyl-L-serine + Hydrogen sulfide => Acetate + L-Cysteine + H+ | cytosol | 2.5.1.65 | WP_092499122.1 or WP_092500958.1 | -
O-acetyl-L-serine sulfhydrylase | O-Acetyl-L-serine + Thiosulfate => Acetate + S-Sulfo-L-cysteine | cytosol | 2.5.1.47 | WP_092500421.1 | -

Genes: WP_092501361.1, WP_092497709.1, WP_092499474.1, WP_092499510.1, WP_092498764.1, WP_092500280.1, WP_092499122.1, WP_092500958.1, WP_092497348.1, WP_092498292.1, WP_092500674.1, WP_092498258.1, WP_092499419.1, WP_092498693.1, WP_092500421.1